Organism: Natrinema versiforme JCM 10478. Proteins placed by automatic annotation (unreviewed entries).

Sub-pathway: CO(2) and NH(3) from urea (urease route)
Step 1 of 1: urease (EC 3.5.1.5). Genes: ureC (C489_19706, L9XMW9), ureA (C489_19711, L9XNV3), ureB (C489_19701, L9XP41)
  urea + 2 H2O + H(+) = hydrogencarbonate + 2 NH4(+) [RHEA:20557]

Pathway: urea degradation (nitrogen metabolism) in Natrinema versiforme JCM 10478.
